Clusters of the STRING functional association network
Organism: Rhodobacter capsulatus SB 1003

Mixed, incl. O-Antigen nucleotide sugar biosynthesis, and Lipopolysaccharide biosynthetic process: galE, galU, ADE83932.1, ADE83937.1, rfbA, rfbD, ADE83940.1, rfbB, rfbC, lspL1, ugd, ADE85676.1, ADE85677.1, manB, xanB, gne, ADE85682.1, ADE85683.1, ADE85685.1, ADE85686.1, ADE85687.1, ADE85688.1, ADE85689.1, ADE85692.1, ADE85693.1, ADE85694.1, lspL2, wzc, wzb, wza, etp, capD, ADE86948.1, ADE86949.1, ADE86970.1, ADE86971.1, ADE86972.1
Mixed, incl. O-Antigen nucleotide sugar biosynthesis, and Lipopolysaccharide biosynthetic process: galE, galU, ADE83932.1, ADE83937.1, rfbA, rfbD, ADE83940.1, rfbB, rfbC, lspL1, ugd, ADE85676.1, ADE85677.1, manB, xanB, gne, ADE85692.1, ADE85693.1, ADE85694.1, lspL2, wzc, wzb, wza, etp, capD, ADE86948.1, ADE86949.1
Mixed, incl. Lipopolysaccharide biosynthetic process, and Protein dephosphorylation: ADE85676.1, ADE85677.1, manB, xanB, gne, ADE85692.1, ADE85693.1, ADE85694.1, wzc, wzb, wza, etp, capD, ADE86948.1, ADE86949.1
Bacterial sugar transferase, and UDP-glucose 4-epimerase activity: ADE85692.1, ADE85693.1, ADE85694.1, capD, ADE86948.1, ADE86949.1
Mixed, incl. Glycosyl transferase family 4, and Phosphoglucosamine mutase activity: ADE85676.1, ADE85677.1, manB, xanB, gne
O-Antigen nucleotide sugar biosynthesis, and Glycosyl transferase family 2: galE, galU, ADE83932.1, ADE83937.1, rfbA, rfbD, ADE83940.1, rfbB, rfbC, lspL1, ugd, lspL2
Polyketide sugar unit biosynthesis: ADE83937.1, rfbA, rfbD, rfbB, rfbC
O-Antigen nucleotide sugar biosynthesis: galE, galU, lspL1, ugd, lspL2
Mixed, incl. Glycosyl transferases group 1, and Glycosyl transferase family 2: ADE85682.1, ADE85683.1, ADE85685.1, ADE85686.1, ADE85687.1, ADE85688.1, ADE85689.1, ADE86970.1, ADE86971.1, ADE86972.1
Glycosyl transferases group 1, and Polysaccharide biosynthesis protein: ADE85682.1, ADE85683.1, ADE85687.1, ADE85688.1, ADE85689.1
Glycosyl transferase, family 1, and Glycosyl transferases group 1: ADE84841.1, ADE84842.1, ADE84844.1, ADE84845.1, ADE84846.1
Mixed, incl. DegT/DnrJ/EryC1/StrS aminotransferase, and SAF domain: ADE84072.1, ADE85987.1, ADE86307.1, ADE86511.1, neuB, ADE86688.1, ADE86689.1, webC, ADE86692.1, ADE86693.1, ADE86694.1, ADE86695.1
Mixed, incl. SAF domain, and Acylneuraminate cytidylyltransferase: neuB, webC, ADE86692.1, ADE86693.1, ADE86694.1
Amino sugar and nucleotide sugar metabolism, and Armadillo-type fold: glmM, ADE85244.1, glmS, glmU, gph2, tetA, ADE85249.1, ADE85466.1, ADE87167.1, nagA
Amino sugar metabolic process, and Glutamine amidotransferase domain: glmM, glmS, glmU, ADE87167.1, nagA
Mixed, incl. Armadillo-type fold, and Glycolate biosynthetic process: ADE85244.1, gph2, tetA, ADE85249.1, ADE85466.1
Mixed, incl. Proton motive force-driven plasma membrane ATP synthesis, and Methyltransferase domain 25: ADE85988.1, ADE85989.1, ADE85990.1, ADE85991.1, ADE85992.1, ADE85993.1, ADE85994.1
Mostly uncharacterized, incl. NnrS, and Phytase-like domain: ADE84118.1, pepT, ADE84120.1, ADE84346.1, ADE84482.1, ADE84618.1, ADE84779.1, ADE84944.1, ADE85169.1, ADE85480.1, ADE85481.1, ADE85828.1, ADE85829.1, ADE85830.1, ADE86108.1, ADE86109.1, ADE86115.1, ADE86205.1, ADE86628.1, ADE86629.1, ADE86690.1
Mostly uncharacterized, incl. Phytase-like domain, and Hemin uptake protein hemP: ADE84346.1, ADE84482.1, ADE84618.1, ADE84779.1, ADE84944.1, ADE85169.1, ADE86108.1, ADE86109.1, ADE86115.1, ADE86205.1, ADE86690.1
Mixed, incl. Phytase-like domain, and Protein of unknown function DUF1127: ADE84346.1, ADE84618.1, ADE84944.1, ADE86115.1, ADE86205.1
Mixed, incl. Hemin uptake protein hemP, and Zinc chaperone CobW-like, C-terminal: ADE84779.1, ADE85169.1, ADE86108.1, ADE86109.1, ADE86690.1
Mixed, incl. YqgF/RNase H-like domain, and Peptide catabolic process: ADE84118.1, pepT, ADE84120.1, ADE85828.1, ADE85829.1, ADE85830.1
Mixed, incl. Hint domain, and Polysaccharide transport: ADE83885.1, ADE83886.1, ADE83887.1, ADE83888.1, ADE83893.1, ADE83933.1, kpsE1, kpsT1, ADE83969.1, ADE83970.1, ADE83986.1, ADE84213.1, ADE84282.1, ADE84519.1, ADE84865.1, ADE84872.1, ADE84873.1, ADE84942.1, ADE85273.1, ADE85326.1, ADE85327.1, ADE85328.1, ADE85355.1, ADE85415.1, ADE85495.1, ADE85552.1, ADE85643.1, ADE85644.1, ADE85926.1, ADE86023.1, ADE86050.1, ADE86125.1, ADE86133.1, ADE86213.1, ADE86214.1, ADE86218.1, ADE86233.1, hup3, ADE86316.1, ADE86353.1, ADE86408.1, ADE86514.1, ADE86532.1, kpsT2, kpsE2, ADE86696.1, ADE86715.1, ADE86716.1, ADE86801.1, ADE86802.1, ADE86803.1, ADE86880.1, ADE86950.1, ADE86978.1, ADE87028.1, ADE87029.1, ADE87164.1, ADE87165.1
Mixed, incl. Hint domain, and Glycosyl transferase family 2: ADE83885.1, ADE83886.1, ADE83887.1, ADE83888.1, ADE83893.1, ADE83969.1, ADE83970.1, ADE83986.1, ADE84213.1, ADE84282.1, ADE84519.1, ADE84865.1, ADE84872.1, ADE84873.1, ADE85273.1, ADE85326.1, ADE85327.1, ADE85328.1, ADE85355.1, ADE85415.1, ADE85495.1, ADE85643.1, ADE85644.1, ADE85926.1, ADE86050.1, ADE86125.1, ADE86133.1, ADE86213.1, ADE86214.1, ADE86218.1, ADE86233.1, hup3, ADE86316.1, ADE86353.1, ADE86408.1, ADE86514.1, ADE86532.1, ADE86696.1, ADE86715.1, ADE86716.1, ADE86880.1, ADE86978.1, ADE87028.1, ADE87029.1, ADE87164.1, ADE87165.1
Mixed, incl. Hint domain superfamily, and Xylosyltransferase: ADE83885.1, ADE83886.1, ADE83887.1, ADE83888.1, ADE83893.1, ADE84865.1, ADE85355.1, ADE85643.1, ADE85644.1, ADE86050.1, ADE86125.1, ADE86213.1, ADE86214.1, ADE86233.1, ADE86316.1, ADE86353.1, ADE86408.1, ADE86514.1, ADE86532.1, ADE86696.1, ADE86978.1, ADE87028.1, ADE87029.1, ADE87164.1, ADE87165.1
Mixed, incl. Xylosyltransferase, and Glycosyl transferase family 2: ADE83885.1, ADE83886.1, ADE83887.1, ADE83888.1, ADE83893.1, ADE84865.1, ADE85355.1, ADE85643.1, ADE86050.1, ADE86213.1, ADE86214.1, ADE86233.1, ADE86316.1, ADE86353.1, ADE86408.1, ADE86514.1, ADE86696.1, ADE86978.1, ADE87164.1, ADE87165.1
Mixed, incl. Glycosyl transferase family 2, and Xylosyltransferase: ADE83885.1, ADE83886.1, ADE83887.1, ADE83888.1, ADE83893.1, ADE85355.1, ADE86050.1, ADE86316.1, ADE86353.1, ADE86978.1
Glycosyl transferase family 2, and Xylosyltransferase: ADE83885.1, ADE83886.1, ADE83887.1, ADE83888.1, ADE83893.1
RNA polymerase, and Sigma-70 factor, region 1.2: rpoB, rpoA, greA, rpoD, rpoZ
Mixed, incl. Sulfotransferase, and Xylosyltransferase: ADE84865.1, ADE86213.1, ADE86214.1, ADE86408.1, ADE86514.1
Mostly uncharacterized, incl. Glycosyl transferase family 2, and Peptidoglycan binding: ADE83969.1, ADE83970.1, ADE83986.1, ADE84213.1, ADE84282.1, ADE84519.1, ADE84872.1, ADE84873.1, ADE85273.1, ADE85326.1, ADE85327.1, ADE85328.1, ADE86133.1, hup3, ADE86715.1, ADE86716.1, ADE86880.1
Glycosyl transferase family 2, and OmpA-like domain: ADE84872.1, ADE84873.1, ADE85326.1, ADE85327.1, ADE85328.1
Mixed, incl. Peptidoglycan binding, and PGBD superfamily: ADE83969.1, ADE83970.1, ADE84213.1, ADE84519.1, ADE85273.1, ADE86133.1
Mixed, incl. Polysaccharide transport, and YjbJ superfamily: ADE83933.1, kpsE1, kpsT1, ADE84942.1, ADE85552.1, ADE86023.1, kpsT2, kpsE2, ADE86801.1, ADE86802.1, ADE86803.1, ADE86950.1
Solute:proton symporter activity, and ABC-2 type transporter: ADE83933.1, kpsE1, kpsT1, kpsT2, kpsE2
Methyltransferase domain, and Hydrolase activity, acting on ester bonds: ADE83922.1, ADE85331.1, ADE85332.1, ADE85333.1, ADE86248.1
Mixed, incl. YmcC-like superfamily, and Exopolysaccharide biosynthesis protein YbjH: nhaA, ADE84570.1, ADE84571.1, ADE84572.1, ADE84573.1, ADE85126.1, ADE85127.1, ADE85690.1, ADE85691.1, ADE85699.1, ADE85700.1, ADE85701.1, ADE86365.1, ADE86366.1, ADE86367.1, ADE86368.1, ADE86769.1
YmcC-like superfamily, and Exopolysaccharide biosynthesis protein YbjH: ADE85126.1, ADE85127.1, ADE85690.1, ADE85691.1, ADE85699.1, ADE85700.1, ADE85701.1
Mixed, incl. Sodium, and DnaJ domain: nhaA, ADE84570.1, ADE84571.1, ADE84572.1, ADE84573.1, ADE86769.1
Protein export: secB, secA, secE, secY, oxaA, ffh, secG, yajC, secD, secF, ADE85529.1, ftsY
